Organism: Peribacillus butanolivorans PHB-7a, genome GCF_003410415.1 (Bacilli); 3 of 9 orthologous groups of one pathway present.

- UbiH, 2-polyprenyl-6-methoxyphenol hydroxylase (COG0654; EC 1.14.13.240): DTO10_RS01760 (WP_116820634.1, 409 aa), DTO10_RS09350 (WP_098176240.1, 364 aa), DTO10_RS15795 (WP_116821463.1, 398 aa), DTO10_RS18645 (WP_098174872.1, 399 aa), DTO10_RS22335 (WP_098178211.1, 410 aa)
- AarF, Probable protein kinase of UbiI (COG0661): DTO10_RS17890 (WP_098177511.1, 556 aa)
- UbiG, 2-polyprenyl-6-hydroxyphenol methylase (COG2227; EC 2.1.1.222): DTO10_RS03645 (WP_056528588.1, 247 aa), DTO10_RS11240 (WP_244923545.1, 395 aa)
Not found in this genome: UbiC (COG3161), UbiA (COG0382), UbiD (COG0043), UbiX (COG0163), COQ7 (COG2941), COQ4 (COG5031)

Pathway or system: Ubiquinone biosynthesis.
